Organism: Histoplasma capsulatum G186AR. Proteins placed by automatic annotation (unreviewed entries).

Member: acyl-CoA oxidase (EC 1.3.3.6). Genes: HCBG_04051 (C0NMS4)
  a 2,3-saturated acyl-CoA + O2 = a (2E)-enoyl-CoA + H2O2 [RHEA:38959]

Pathway: peroxisomal fatty acid beta-oxidation (lipid metabolism) in Histoplasma capsulatum G186AR.
